Riboflavin metabolism - Candidatus Methanoplasma termitum
KEGG pathway mear00740
Organism: Candidatus Methanoplasma termitum (Prokaryotes > Archaea > Thermoplasmatota > Methanoplasma)
Projected from a reference pathway through KEGG orthologs, so not all of it need apply to this organism.
Class: Metabolism > Metabolism of cofactors and vitamins

## Riboflavin biosynthesis, fungi, GTP => riboflavin/FMN/FAD (module M00911, partly present)
(1) GTP => 2,5-Diamino-6-(5-phospho-D-ribosylamino)pyrimidin-4(3H)-one. Reaction R00425. No gene is listed for this step.
(2) 2,5-Diamino-6-(5-phospho-D-ribosylamino)pyrimidin-4(3H)-one => 2,5-Diamino-6-(5-phospho-D-ribitylamino)pyrimidin-4(3H)-one. 2,5-Diamino-6-(5-phospho-D-ribosylamino)pyrimidin-4(3H)-one + NADH + H+ <=> 2,5-Diamino-6-(5-phospho-D-ribitylamino)pyrimidin-4(3H)-one + NAD+ (R09375, EC 1.1.1.302). Catalysed by 2,5-diamino-6-(ribosylamino)-4(3H)-pyrimidinone 5'-phosphate reductase: arfC (Mpt1_c11210). Alternatively: 2,5-Diamino-6-(5-phospho-D-ribosylamino)pyrimidin-4(3H)-one + NADPH + H+ <=> 2,5-Diamino-6-(5-phospho-D-ribitylamino)pyrimidin-4(3H)-one + NADP+ (R09376, EC 1.1.1.302). Catalysed by 2,5-diamino-6-(ribosylamino)-4(3H)-pyrimidinone 5'-phosphate reductase: arfC.
(3) 2,5-Diamino-6-(5-phospho-D-ribitylamino)pyrimidin-4(3H)-one => 5-Amino-6-(5'-phospho-D-ribitylamino)uracil. Reaction R09377. No gene is listed for this step.
(4) 5-Amino-6-(5'-phospho-D-ribitylamino)uracil => 5-Amino-6-(1-D-ribitylamino)uracil. Reaction R07280. No gene is listed for this step.
(5) New starting compound: D-Ribulose 5-phosphate => L-3,4-Dihydroxybutan-2-one 4-phosphate. D-Ribulose 5-phosphate <=> L-3,4-Dihydroxybutan-2-one 4-phosphate + Formate (R07281, EC 4.1.99.12). Catalysed by 3,4-dihydroxy 2-butanone 4-phosphate synthase: ribB (Mpt1_c07200).
(6) 5-Amino-6-(1-D-ribitylamino)uracil + L-3,4-Dihydroxybutan-2-one 4-phosphate => 6,7-Dimethyl-8-(D-ribityl)lumazine. 5-Amino-6-(1-D-ribitylamino)uracil + L-3,4-Dihydroxybutan-2-one 4-phosphate <=> 6,7-Dimethyl-8-(D-ribityl)lumazine + 2 H2O + Orthophosphate (R04457, EC 2.5.1.78). Catalysed by 6,7-dimethyl-8-ribityllumazine synthase: ribH (Mpt1_c07230).
(7) 6,7-Dimethyl-8-(D-ribityl)lumazine => Riboflavin. 2 6,7-Dimethyl-8-(D-ribityl)lumazine <=> Riboflavin + 5-Amino-6-(1-D-ribitylamino)uracil (R00066, EC 2.5.1.9). Catalysed by riboflavin synthase: ribC (Mpt1_c07220).
(8) Riboflavin => FMN. Reaction R00549. No gene is listed for this step.
(9) FMN => FAD. ATP + FMN <=> Diphosphate + FAD (R00161, EC 2.7.7.2). Catalysed by FAD synthetase: ribL (Mpt1_c07210).

## Further reactions
Riboflavin => FMN. CTP + Riboflavin <=> CDP + FMN (R08574, EC 2.7.1.161). Catalysed by riboflavin kinase, archaea type: ribK (Mpt1_c13270).
Dimethylallyl phosphate + Reduced FMN => Prenylated FMNH2. Dimethylallyl phosphate + Reduced FMN <=> Prenylated FMNH2 + Orthophosphate (R11225, EC 2.5.1.129). Catalysed by flavin prenyltransferase: Mpt1_c05290.
